Organism: Rattus norvegicus (translated from human by orthology)

Regulation collected from pathway and interaction resources:
Myc (Myc proto-oncogene protein) inhibits [this gene product] [SPIKE; PMID 17093053]
Signalling regulators without a cited paper, each inhibits [this gene product]: Casp3 [KEGG]
Foxp3 regulates transcription of [this gene product] [HTRIdb; PMID 20554955]
Binding partners, no direction known: Cdc50a [BioGRID, HINT, IntAct; PMID 23269685, 20947505, 20961850, 21914794, 31416931]

Target: A0A8I6AVY6
Identifier: A0A8I6AVY6